# Thyroid hormone signaling pathway - Monodelphis domestica (gray short-tailed opossum)
KEGG pathway mdo04919
Organism: Monodelphis domestica (gray short-tailed opossum) (Eukaryotes > Animals > Mammals > Didelphimorphia)
Projected from a reference pathway through KEGG orthologs, so not all of it need apply to this organism.
Class: Organismal Systems > Endocrine system

The thyroid hormones (THs) are important regulators of growth, development and metabolism. The action of TH is mainly mediated by T3 (3,5,3'-triiodo-L-thyronine). Thyroid hormones, L-thyroxine (T4) and T3 enter the cell through transporter proteins. Although the major form of TH in the blood is T4, it is converted to the more active hormone T3 within cells. T3 binds to nuclear thyroid hormone receptors (TRs), which functions as a ligand-dependent transcription factor and controls the expression of target genes (genomic action). Nongenomic mechanisms of action is initiated at the integrin receptor. The plasma membrane alpha(v)beta(3)-integrin has distinct binding sites for T3 and T4. One binding site binds only T3 and activates the phosphatidylinositol 3-kinase (PI3K) pathway. The other binding site binds both T3 and T4 and activates the ERK1/2 MAP kinase pathway.

Interactions and regulation (reference wiring, genes placed by orthology)
- Triiodothyronine activates the complex of ITGB3 + ITGAV.
- The complex of ITGB3 + ITGAV indirectly activates PLCB4 group (PLCB4, PLCB1, PLCB2, PLCB3, PLCD3, PLCD4, PLCE1, PLCG1, PLCG2, PLCZ1) and HRAS group (HRAS, KRAS, NRAS, 100022523 [NRAS]).
- HRAS group activates RAF1.
- RAF1 activates MAP2K1/MAP2K2 by phosphorylation.
- MAP2K1/MAP2K2 activates MAPK1/MAPK3 by phosphorylation.
- MAPK1/MAPK3 activates STAT1, TP53, ESR1 and THRB by phosphorylation.
- MAPK1/MAPK3 activates ATP1A2 group (ATP1A2, ATP1A4, ATP1B2, ATP1B4, ATP1B1, ATP1B3, FXYD2).
- PLCB4 group activates D-myo-Inositol 1,4,5-trisphosphate and Diacylglycerol.
- Diacylglycerol activates PRKCA/PRKCB.
- PRKCA/PRKCB indirectly activates MAPK1/MAPK3.
- PRKCA/PRKCB activates SLC9A1 by phosphorylation.
- 3',5'-Cyclic AMP activates PRKACB/PRKACA/100032298 [PKA].
- PRKACB/PRKACA/100032298 [PKA] activates MAP2K1/MAP2K2.
- The complex of NCOR1 + SIN3A + HDAC2/HDAC1/HDAC3 binds the complex of THRA/THRB + RXRA/RXRB/RXRG.
- Triiodothyronine binds THRA/THRB.
- Thyroxine activates the complex of ITGB3 + ITGAV.
- Calcium cation activates PRKCA/PRKCB.
- The complex of KAT2B/KAT2A + NCOA1/NCOA2/NCOA3 + EP300/CREBBP binds the complex of THRA/THRB + RXRA/RXRB/RXRG.
- The complex of MED4 group (MED4, MED12, MED12L, MED13, MED13L, MED14, MED16, MED17, MED24, MED27, MED30) + MED1 + MED4 group binds the complex of THRA/THRB + RXRA/RXRB/RXRG.
- Triiodothyronine activates the complex of ITGB3 + ITGAV.
- The complex of ITGB3 + ITGAV activates SRC.
- SRC activates PIK3CA group (PIK3CA, PIK3CB, PIK3CD, PIK3R1, PIK3R2, PIK3R3) by phosphorylation.
- PIK3CA group indirectly activates ATP1A2 group.
- PIK3CA group activates Phosphatidylinositol-3,4,5-trisphosphate.
- PIK3CA group activates THRA.
- PIK3CA group indirectly induces expression of RCAN2 and HIF1A.
- Phosphatidylinositol-3,4,5-trisphosphate activates AKT2/AKT1/AKT3.
- AKT2/AKT1/AKT3 activates MDM2/103092862 [MDM2], TBC1D4 and PFKFB2 by phosphorylation.
- AKT2/AKT1/AKT3 inhibits GSK3B, TSC2, BAD, FOXO1 and CASP9 by phosphorylation.
- TSC2 inhibits RHEB.
- RHEB activates MTOR.
- GSK3B inhibits CTNNB1 by phosphorylation.
- MDM2/103092862 [MDM2] inhibits TP53.
- HIF1A induces expression of SLC2A1 and PFKP/PFKL.
- THRB induces expression of CCND1, GATA4, RCAN1, HIF1A, MYC, MYH7/MYH6, ATP2A1 group (ATP2A1, ATP2A3, ATP2A2, 103098393 [ATP2A]), PLN, WNT4 and CTNNB1.
- Triiodothyronine binds THRB and THRA.
- THRB activates PIK3CA group.
- PDPK1 activates AKT2/AKT1/AKT3.
- THRA induces expression of MYH7/MYH6, ATP2A1 group, PLN, WNT4, CTNNB1, NOTCH1 group (NOTCH1, NOTCH2, NOTCH3, NOTCH4) and BMP4.
- Thyroxine binds THRA.
- THRA activates ACTG1 group (ACTG1, ACTB, 100029767 [ACTB_G1], 100011313 [ACTB_G1], 100016601 [ACTB_G1], 100020439 [ACTB_G1], 100024060 [ACTB_G1], 100028958 [ACTB_G1], 103096124 [ACTB_G1]).

Genes
- PRKACB (100011211): protein kinase cAMP-activated catalytic subunit beta [K04345; EC 2.7.11.11]
- PRKACA (100026861): protein kinase cAMP-activated catalytic subunit alpha [K04345; EC 2.7.11.11]
- 100032298: cAMP-dependent protein kinase catalytic subunit alpha [K04345; EC 2.7.11.11]
- ITGAV (100028127): integrin subunit alpha V [K06487]
- ITGB3 (100025359): integrin subunit beta 3 [K06493]
- HRAS (100032921): HRas proto-oncogene, GTPase [K02833]
- KRAS (554186): KRAS proto-oncogene, GTPase [K07827]
- NRAS (554197): neuroblastoma RAS viral oncogene homolog [K07828]
- 100022523: GTPase NRas-like [K07828]
- RAF1 (100015410): Raf-1 proto-oncogene, serine/threonine kinase [K04366; EC 2.7.11.1]
- MAP2K1 (100018410): mitogen-activated protein kinase kinase 1 [K04368; EC 2.7.12.2]
- MAP2K2 (100018044): mitogen-activated protein kinase kinase 2 [K04369; EC 2.7.12.2]
- MAPK1 (100028096): mitogen-activated protein kinase 1 [K04371; EC 2.7.11.24]
- MAPK3 (100012916): mitogen-activated protein kinase 3 [K04371; EC 2.7.11.24]
- STAT1 (100028917): signal transducer and activator of transcription 1 [K11220]
- TP53 (497248): tumor protein p53 [K04451]
- ESR1 (100027187): estrogen receptor 1 [K08550]
- THRB (100024652): thyroid hormone receptor beta [K08362]
- NCOR1 (100014037): nuclear receptor corepressor 1 [K04650]
- SIN3A (100030419): SIN3 transcription regulator family member [K11644]
- HDAC2 (100022756): histone deacetylase 2 [K06067; EC 3.5.1.98]
- HDAC1 (100032301): histone deacetylase 1 [K06067; EC 3.5.1.98]
- HDAC3 (100022921): histone deacetylase 3 [K11404; EC 3.5.1.98]
- THRA (100016503): thyroid hormone receptor, alpha [K05547]
- RXRA (100019466): retinoid X receptor alpha [K08524]
- RXRB (100027006): retinoid X receptor beta [K08525]
- RXRG (100016615): retinoid X receptor gamma [K08526]
- KAT2B (100031193): lysine acetyltransferase 2B [K06062; EC 2.3.1.48]
- KAT2A (100012508): lysine acetyltransferase 2A [K06062; EC 2.3.1.48]
- NCOA1 (100025270): nuclear receptor coactivator 1 [K09101; EC 2.3.1.48]
- NCOA2 (100028678): nuclear receptor coactivator 2 [K11255]
- NCOA3 (100029605): nuclear receptor coactivator 3 [K11256; EC 2.3.1.48]
- EP300 (100028102): E1A binding protein p300 [K04498; EC 2.3.1.48]
- CREBBP (100013876): CREB binding protein [K04498; EC 2.3.1.48]
- MED4 (100022682): mediator complex subunit 4 [K15146]
- MED12 (100013374): mediator complex subunit 12 [K15162]
- MED12L (100016591): mediator complex subunit 12 like [K15162]
- MED13 (100010182): mediator complex subunit 13 [K15164]
- MED13L (100018780): mediator complex subunit 13 like [K15164]
- MED14 (100017367): mediator complex subunit 14 [K15156]
- MED16 (100023284): mediator complex subunit 16 [K15159]
- MED17 (100014476): mediator complex subunit 17 [K15133]
- MED24 (100016544): mediator of RNA polymerase II transcription subunit 24 [K15167]
- MED27 (100013953): mediator complex subunit 27 [K15170]
- MED30 (100025374): mediator complex subunit 30 [K15143]
- MED1 (100016446): mediator complex subunit 1 [K15144]
- CCND1 (100013257): cyclin D1 [K04503]
- GATA4 (100032686): GATA binding protein 4 [K09183]
- RCAN1 (100025606): regulator of calcineurin 1 [K17901]
- HIF1A (100027212): hypoxia inducible factor 1 alpha subunit [K08268]
- MYC (100032344): v-myc avian myelocytomatosis viral oncogene homolog [K04377]
- MYH7 (100024758): myosin heavy chain 7 [K17751]
- MYH6 (100030608): myosin heavy chain 6 [K17751]
- ATP2A1 (100014945): ATPase sarcoplasmic/endoplasmic reticulum Ca2+ transporting 1 [K05853; EC 7.2.2.10]
- ATP2A3 (100619889): sarcoplasmic/endoplasmic reticulum calcium ATPase 3-like [K05853; EC 7.2.2.10]
- ATP2A2 (100015597): ATPase sarcoplasmic/endoplasmic reticulum Ca2+ transporting 2 [K05853; EC 7.2.2.10]
- 103098393: sarcoplasmic/endoplasmic reticulum calcium ATPase 3-like [K05853; EC 7.2.2.10]
- PLN (100617747): phospholamban [K05852]
- WNT4 (100026048): Wnt family member 4 [K00408]
- CTNNB1 (100022896): catenin beta 1 [K02105]
- NOTCH1 (100616999): notch 1 [K02599]
- NOTCH2 (100013355): notch 2 [K20994]
- NOTCH3 (100012590): notch 3 [K20995]
- NOTCH4 (100025710): notch 4 [K20996]
- BMP4 (100010652): bone morphogenetic protein 4 [K04662]
- PLCB4 (100033281): phospholipase [K05858; EC 3.1.4.11]
- PLCB1 (100031660): phospholipase [K05858; EC 3.1.4.11]
- PLCB2 (100031869): phospholipase [K05858; EC 3.1.4.11]
- PLCB3 (100031263): phospholipase [K05858; EC 3.1.4.11]
- PLCD3 (100024144): phospholipase [K05857; EC 3.1.4.11]
- PLCD4 (100011291): phospholipase [K05857; EC 3.1.4.11]
- PLCE1 (100023487): phospholipase [K05860; EC 3.1.4.11]
- PLCG1 (100032696): phospholipase [K01116; EC 3.1.4.11]
- PLCG2 (100027579): phospholipase [K05859; EC 3.1.4.11]
- PLCZ1 (100012056): phospholipase [K05861; EC 3.1.4.11]
- PRKCA (100024674): protein kinase [K02677; EC 2.7.11.13]
- PRKCB (100013346): protein kinase [K19662; EC 2.7.11.13]
- SLC9A1 (100017140): solute carrier family 9 member A1 [K05742]
- ATP1A2 (100029759): sodium/potassium-transporting ATPase subunit alpha-2 [K01539; EC 7.2.2.13]
- ATP1A4 (100029754): sodium/potassium-transporting ATPase subunit alpha-4 [K01539; EC 7.2.2.13]
- ATP1B2 (100015422): ATPase Na+/K+ transporting subunit beta 2 [K01540]
- ATP1B4 (100020118): ATPase Na+/K+ transporting family member beta 4 [K01540]
- ATP1B1 (100019139): ATPase Na+/K+ transporting subunit beta 1 [K01540]
- ATP1B3 (100618619): ATPase Na+/K+ transporting subunit beta 3 [K01540]
- FXYD2 (107652422): FXYD domain containing ion transport regulator 2 [K01538]
- SLC16A2 (100011011): solute carrier family 16 member 2 [K08231]
- SLC16A10 (100029342): solute carrier family 16 member 10 [K08187]
- SRC (100029391): SRC proto-oncogene, non-receptor tyrosine kinase [K05704; EC 2.7.10.2]
- PIK3CA (100010412): phosphatidylinositol-4,5-bisphosphate 3-kinase catalytic subunit alpha [K00922; EC 2.7.1.153]
- PIK3CB (100017332): phosphatidylinositol-4,5-bisphosphate 3-kinase catalytic subunit beta [K00922; EC 2.7.1.153]
- PIK3CD (100024769): phosphatidylinositol-4,5-bisphosphate 3-kinase catalytic subunit delta [K00922; EC 2.7.1.153]
- PIK3R1 (100019317): phosphoinositide-3-kinase regulatory subunit 1 [K02649]
- PIK3R2 (100032726): phosphoinositide-3-kinase regulatory subunit 2 [K02649]
- PIK3R3 (100616957): phosphoinositide-3-kinase regulatory subunit 3 [K02649]
- PDPK1 (100018830): 3-phosphoinositide-dependent protein kinase 1 [K06276; EC 2.7.11.1]
- AKT2 (100014564): AKT serine/threonine kinase 2 [K04456; EC 2.7.11.1]
- AKT1 (100019947): AKT serine/threonine kinase 1 [K04456; EC 2.7.11.1]
- AKT3 (100027373): AKT serine/threonine kinase 3 [K04456; EC 2.7.11.1]
- GSK3B (100012447): glycogen synthase kinase 3 beta [K03083; EC 2.7.11.26]
- MDM2 (100021398): MDM2 proto-oncogene [K06643; EC 2.3.2.27]
- 103092862: E3 ubiquitin-protein ligase Mdm2-like [K06643; EC 2.3.2.27]
- TSC2 (100011431): tuberous sclerosis 2 [K07207]
- RHEB (100018870): Ras homolog enriched in brain [K07208]
- MTOR (100619675): mechanistic target of rapamycin [K07203; EC 2.7.11.1]
- TBC1D4 (100012014): TBC1 domain family member 4 [K17902]
- PFKFB2 (100020159): 6-phosphofructo-2-kinase/fructose-2,6-biphosphatase 2 [K19029; EC 2.7.1.105, 3.1.3.46]
- BAD (100031246): BCL2 associated agonist of cell death [K02158]
- FOXO1 (100021587): forkhead box O1 [K07201]
- CASP9 (100027338): caspase 9 [K04399; EC 3.4.22.62]
- RCAN2 (100012233): regulator of calcineurin 2 [K17903]
- SLC2A1 (100026702): solute carrier family 2 member 1 [K07299]
- PFKP (100022041): phosphofructokinase, platelet [K00850; EC 2.7.1.11]
- PFKL (100023492): phosphofructokinase, liver type [K00850; EC 2.7.1.11]
- SLCO1C1 (100010989): solute carrier organic anion transporter family member 1C1 [K08747]
- DIO1 (100617416): iodothyronine deiodinase 1 [K01562; EC 1.21.99.4]
- DIO2 (100016991): iodothyronine deiodinase 2 [K17904; EC 1.21.99.4]
- DIO3 (100022264): iodothyronine deiodinase 3 [K07754; EC 1.21.99.3]
- ACTG1 (100025924): actin gamma 1 [K05692]
- 100029767: actin, cytoplasmic type 5 [K05692]
- 100011313: actin, cytoplasmic 1 [K05692]
- 100016601: actin, cytoplasmic 1-like [K05692]
- 100020439: actin, cytoplasmic 1-like [K05692]
- 100024060: actin, cytoplasmic 1-like [K05692]
- 100028958: actin, cytoplasmic 1-like [K05692]
- 103096124: actin, cytoplasmic 1-like [K05692]
- ACTB (100011351): actin beta [K05692]

Compounds on the reference map, across all species
Calcium cation; H+; Diacylglycerol; Potassium cation; 3',5'-Cyclic AMP; D-myo-Inositol 1,4,5-trisphosphate; Sodium cation; Thyroxine; Triiodothyronine; Phosphatidylinositol-3,4,5-trisphosphate; 3,3',5'-Triiodo-L-thyronine

Related pathways
- Glycolysis / Gluconeogenesis; MAPK signaling pathway; Calcium signaling pathway; HIF-1 signaling pathway; p53 signaling pathway; mTOR signaling pathway; PI3K-Akt signaling pathway; Cardiac muscle contraction; Wnt signaling pathway; Notch signaling pathway; Regulation of actin cytoskeleton; Thyroid hormone synthesis
